FAD biosynthesis in Candidatus Desulfofervidus auxilii

Class: Cofactor biosynthesis. Proteins placed by automatic annotation (unreviewed entries).

Sub-pathway: FAD from FMN
Step 1 of 1: FAD synthase (EC 2.7.7.2); riboflavin kinase (EC 2.7.1.26). Genes: HS1_002352 (A0A7C1VND5)
  FMN + ATP + H(+) = FAD + diphosphate [RHEA:17237]
  riboflavin + ATP = FMN + ADP + H(+) [RHEA:14357]
